Organism: Paenibacillus sambharensis. Proteins placed by automatic annotation (unreviewed entries).

Sub-pathway: prephenate from chorismate
Step 1 of 1: chorismate mutase (EC 5.4.99.5). Genes: aroH (DNH61_23240, A0A2W1L2F0)
  chorismate = prephenate [RHEA:13897]

Pathway: prephenate biosynthesis (metabolic intermediate biosynthesis) in Paenibacillus sambharensis.
